Porphyrin metabolism - Mesobacillus subterraneus
KEGG pathway msut00860
Organism: Mesobacillus subterraneus (Prokaryotes > Bacteria > Bacilli > Mesobacillus)
The steps and any description are KEGG's general ones. This genome's genes are matched to them by orthology.
Class: Metabolism > Metabolism of cofactors and vitamins

Siroheme biosynthesis, glutamyl-tRNA => siroheme (module M00846, complete in this genome)
1) L-Glutamyl-tRNA(Glu) => (S)-4-Amino-5-oxopentanoate. L-Glutamyl-tRNA(Glu) + NADPH + H+ <=> (S)-4-Amino-5-oxopentanoate + tRNA(Glu) + NADP+ (R04109, EC 1.2.1.70). Catalysed by glutamyl-tRNA reductase: hemA (LC048_04270).
2) (S)-4-Amino-5-oxopentanoate => 5-Aminolevulinate. 5-Aminolevulinate <=> (S)-4-Amino-5-oxopentanoate (R02272, EC 5.4.3.8). Catalysed by glutamate-1-semialdehyde 2,1-aminomutase: hemL (LC048_04295), LC048_16665.
3) 5-Aminolevulinate => Porphobilinogen. 2 5-Aminolevulinate <=> Porphobilinogen + 2 H2O (R00036, EC 4.2.1.24). Catalysed by porphobilinogen synthase: hemB (LC048_04290).
4) Porphobilinogen => Hydroxymethylbilane. 4 Porphobilinogen + H2O <=> Hydroxymethylbilane + 4 Ammonia (R00084, EC 2.5.1.61). Catalysed by hydroxymethylbilane synthase: hemC (LC048_04280).
5) Hydroxymethylbilane => Uroporphyrinogen III. Hydroxymethylbilane <=> Uroporphyrinogen III + H2O (R03165, EC 4.2.1.75). Catalysed by uroporphyrinogen-III synthase: LC048_04285; uroporphyrinogen III methyltransferase / synthase: LC048_16915.
6) Uroporphyrinogen III => Precorrin 2. 2 S-Adenosyl-L-methionine + Uroporphyrinogen III <=> 2 S-Adenosyl-L-homocysteine + Precorrin 2 (R03194, EC 2.1.1.107). Catalysed by uroporphyrinogen III methyltransferase / synthase: LC048_16915.
7) Precorrin 2 => Sirohydrochlorin. Precorrin 2 + NAD+ <=> Sirohydrochlorin + NADH + H+ (R03947, EC 1.3.1.76). Catalysed by precorrin-2 dehydrogenase: LC048_16905.
8) Sirohydrochlorin => Siroheme. Siroheme + 2 H+ <=> Fe2+ + Sirohydrochlorin (R02864, EC 4.99.1.4). Catalysed by sirohydrochlorin ferrochelatase: LC048_16910.

Heme biosynthesis, plants and bacteria, glutamate => heme (module M00121, partly present)
1) L-Glutamate => L-Glutamyl-tRNA(Glu). Reaction R05578. No gene is listed for this step.
2) L-Glutamyl-tRNA(Glu) => (S)-4-Amino-5-oxopentanoate. Reaction R04109 (hemA), as in step 1 of module M00846.
3) (S)-4-Amino-5-oxopentanoate => 5-Aminolevulinate. Reaction R02272 (hemL, LC048_16665), as in step 2 of module M00846.
4) 5-Aminolevulinate => Porphobilinogen. Reaction R00036 (hemB), as in step 3 of module M00846.
5) Porphobilinogen => Hydroxymethylbilane. Reaction R00084 (hemC), as in step 4 of module M00846.
6) Hydroxymethylbilane => Uroporphyrinogen III. Reaction R03165 (LC048_04285, LC048_16915), as in step 5 of module M00846.
7) Uroporphyrinogen III => Coproporphyrinogen III. Uroporphyrinogen III <=> Coproporphyrinogen III + 4 CO2 (R03197, EC 4.1.1.37). Catalysed by uroporphyrinogen decarboxylase: hemE (LC048_15750).
8) Coproporphyrinogen III => Protoporphyrinogen IX. Coproporphyrinogen III + 2 S-Adenosyl-L-methionine <=> Protoporphyrinogen IX + 2 CO2 + 2 L-Methionine + 2 5'-Deoxyadenosine (R06895, EC 1.3.98.3). Catalysed by oxygen-independent coproporphyrinogen III oxidase: hemW (LC048_04980), LC048_15910.
9) Protoporphyrinogen IX => Protoporphyrin. Protoporphyrinogen IX + 3 Oxygen <=> Protoporphyrin + 3 Hydrogen peroxide (R03222, EC 1.3.3.4). Catalysed by protoporphyrinogen/coproporphyrinogen III oxidase: hemY (LC048_02470). Alternatively: Protoporphyrinogen IX + 3 Quinone <=> Protoporphyrin + 3 Hydroquinone (R09489, EC 1.3.5.3). Catalysed by menaquinone-dependent protoporphyrinogen oxidase: LC048_18425.
10) Protoporphyrin => Heme. Reaction R00310. No gene is listed for this step.

Heme biosynthesis, bacteria, glutamyl-tRNA => coproporphyrin III => heme (module M00926, partly present)
1) L-Glutamyl-tRNA(Glu) => (S)-4-Amino-5-oxopentanoate. Reaction R04109 (hemA), as in step 1 of module M00846.
2) (S)-4-Amino-5-oxopentanoate => 5-Aminolevulinate. Reaction R02272 (hemL, LC048_16665), as in step 2 of module M00846.
3) 5-Aminolevulinate => Porphobilinogen. Reaction R00036 (hemB), as in step 3 of module M00846.
4) Porphobilinogen => Hydroxymethylbilane. Reaction R00084 (hemC), as in step 4 of module M00846.
5) Hydroxymethylbilane => Uroporphyrinogen III. Reaction R03165 (LC048_04285, LC048_16915), as in step 5 of module M00846.
6) Uroporphyrinogen III => Coproporphyrinogen III. Reaction R03197 (hemE), as in step 7 of module M00121.
7) Coproporphyrinogen III => Coproporphyrin III. Coproporphyrinogen III + 3 Oxygen <=> Coproporphyrin III + 3 Hydrogen peroxide (R04178, EC 1.3.3.15). Catalysed by protoporphyrinogen/coproporphyrinogen III oxidase: hemY.
8) Coproporphyrin III => Fe-coproporphyrin III. Reaction R11329. No gene is listed for this step.
9) Fe-coproporphyrin III => Heme. Fe-coproporphyrin III + 2 Hydrogen peroxide <=> Heme + 2 CO2 + 4 H2O (R11522, EC 1.3.98.5). Catalysed by hydrogen peroxide-dependent heme synthase: LC048_23750.

Further reactions
  Cob(II)yrinate a,c diamide => Adenosyl cobyrinate a,c diamide. 2 ATP + 2 Cob(II)yrinate a,c diamide + [Reduced NADPH---hemoprotein reductase] <=> 2 Triphosphate + 2 Adenosyl cobyrinate a,c diamide + [Oxidized NADPH---hemoprotein reductase] (R12184, EC 2.5.1.17). Catalysed by cob(I)alamin adenosyltransferase: LC048_16620.
  N1-(5-Phospho-alpha-D-ribosyl)-5,6-dimethylbenzimidazole => alpha-Ribazole. N1-(5-Phospho-alpha-D-ribosyl)-5,6-dimethylbenzimidazole + H2O <=> alpha-Ribazole + Orthophosphate (R04594, EC 3.1.3.73). Catalysed by alpha-ribazole phosphatase: LC048_07495.
  Fe-coproporphyrin III => Heme. Fe-coproporphyrin III + 2 S-Adenosyl-L-methionine <=> Heme + 2 CO2 + 2 5'-Deoxyadenosine + 2 L-Methionine (R12002, EC 1.3.98.6). Catalysed by AdoMet-dependent heme synthase: LC048_08535, LC048_15335.
  Cob(I)yrinate a,c diamide => Adenosyl cobyrinate a,c diamide. Cob(I)yrinate a,c diamide + ATP <=> Adenosyl cobyrinate a,c diamide + Triphosphate (R05220, EC 2.5.1.17). Catalysed by cob(I)alamin adenosyltransferase: LC048_16620.
  Uroporphyrinogen I => Coproporphyrinogen I. Uroporphyrinogen I <=> Coproporphyrinogen I + 4 CO2 (R04972, EC 4.1.1.37). Catalysed by uroporphyrinogen decarboxylase: hemE.
  Heme => Heme O. Heme + H2O + trans,trans-Farnesyl diphosphate <=> Heme O + Diphosphate (R07411, EC 2.5.1.141). Catalysed by heme o synthase: cyoE (LC048_13930).
  Heme O => Heme A. Heme O + H2O + 2 Acceptor <=> Heme A + 2 Reduced acceptor (R07412, EC 1.17.99.9). Catalysed by heme a synthase: LC048_13935.
  Cob(I)alamin => Cobamide coenzyme. ATP + Cob(I)alamin <=> Triphosphate + Cobamide coenzyme (R01492, EC 2.5.1.17). Catalysed by cob(I)alamin adenosyltransferase: LC048_16620.
  Cobinamide => Adenosyl cobinamide. ATP + Cobinamide <=> Triphosphate + Adenosyl cobinamide (R07268, EC 2.5.1.17). Catalysed by cob(I)alamin adenosyltransferase: LC048_16620.

Modules complete in this genome
  Siroheme biosynthesis, glutamyl-tRNA => siroheme (M00846)
